Asparagine biosynthesis in Cloacibacterium normanense NRS-1

Genome GCF_003860565.1 (Bacteroidota); 1 of 2 orthologous groups present.

- AsnB, Asparagine synthetase B (glutamine-hydrolyzing) (COG0367; EC 6.3.5.4): EB819_RS02275 (WP_069799398.1, 556 aa), EB819_RS10215 (WP_069800321.1, 549 aa)
Not found in this genome: AsnA (COG2502)
